Pathway: O-Antigen repeat unit biosynthesis - Rahnella bonaserana
KEGG pathway rbon00542
Organism: Rahnella bonaserana (Prokaryotes > Bacteria > Enterobacteria > Rahnella)
Derived from the reference map by orthology, which does not show that the pathway is active here.
Class: Metabolism > Glycan biosynthesis and metabolism

O-antigen is a repetitive glycan polymer synthesized as the most variable part in the lipopolysaccharide (LPS) biosynthesis (map00541). Structural diversity of O-antigen repeat units results from genetic diversity as summarized here for completely sequenced Escherichia coli genomes, many of which are for pathogenic strains.

Genes:
wecA (QNM34_21635): UDP-N-acetylglucosamine--undecaprenyl-phosphate N-acetylglucosaminephosphotransferase [K02851; EC 2.7.8.33, 2.7.8.35]
